Methane metabolism - Corynebacterium jeikeium
KEGG pathway cjk00680
Organism: Corynebacterium jeikeium (Prokaryotes > Bacteria > Actinomycetota > Corynebacterium)
Derived from the reference map by orthology, which does not show that the pathway is active here.
Class: Metabolism > Energy metabolism

Serine biosynthesis, glycerate-3P => serine (module M00020, complete in this genome)
1) 3-Phospho-D-glycerate => 3-Phosphonooxypyruvate. 3-Phospho-D-glycerate + NAD+ <=> 3-Phosphonooxypyruvate + NADH + H+ (R01513, EC 1.1.1.95). Catalysed by D-3-phosphoglycerate dehydrogenase / 2-oxoglutarate reductase: serA (jk1291).
2) 3-Phosphonooxypyruvate => O-Phospho-L-serine. O-Phospho-L-serine + 2-Oxoglutarate <=> 3-Phosphonooxypyruvate + L-Glutamate (R04173, EC 2.6.1.52). Catalysed by phosphoserine aminotransferase: serC (jk0425).
3) O-Phospho-L-serine => L-Serine. O-Phospho-L-serine + H2O <=> L-Serine + Orthophosphate (R00582, EC 3.1.3.3). Catalysed by phosphoserine phosphatase: serB (jk0483).

Formaldehyde assimilation, ribulose monophosphate pathway (module M00345, partly present)
1) D-Ribulose 5-phosphate + Formaldehyde => D-arabino-Hex-3-ulose 6-phosphate. Reaction R05338. No gene is listed for this step.
2) D-arabino-Hex-3-ulose 6-phosphate => D-Fructose 6-phosphate. Reaction R05339. No gene is listed for this step.
3) D-Fructose 6-phosphate => D-Fructose 1,6-bisphosphate. ATP + D-Fructose 6-phosphate <=> ADP + D-Fructose 1,6-bisphosphate (R00756, EC 2.7.1.11). Catalysed by ATP-dependent phosphofructokinase / diphosphate-dependent phosphofructokinase: unnamed protein product (jk1308).
4) D-Fructose 1,6-bisphosphate <=> D-Glyceraldehyde 3-phosphate. D-Fructose 1,6-bisphosphate <=> Glycerone phosphate + D-Glyceraldehyde 3-phosphate (R01068, EC 4.1.2.13). Catalysed by fructose-bisphosphate aldolase, class II: fda (jk0216).

Further reactions
* Glycine => L-Serine. 5,10-Methylenetetrahydrofolate + Glycine + H2O <=> Tetrahydrofolate + L-Serine (R00945, EC 2.1.2.1). Catalysed by glycine hydroxymethyltransferase: glyA (jk1465).
* 2-Phospho-D-glycerate <=> Phosphoenolpyruvate. 2-Phospho-D-glycerate <=> Phosphoenolpyruvate + H2O (R00658, EC 4.2.1.11). Catalysed by enolase 1/2/3: eno (jk1483).
* Phosphoenolpyruvate => Oxaloacetate. Orthophosphate + Oxaloacetate <=> H2O + Phosphoenolpyruvate + CO2 (R00345, EC 4.1.1.31). Catalysed by phosphoenolpyruvate carboxylase: ppc (jk0998).
* Oxaloacetate => (S)-Malate. (S)-Malate + NAD+ <=> Oxaloacetate + NADH + H+ (R00342, EC 1.1.1.37). Catalysed by malate dehydrogenase: mdh (jk0548).
* Acetate <=> Acetyl phosphate. ATP + Acetate <=> ADP + Acetyl phosphate (R00315, EC 2.7.2.1). Catalysed by acetate kinase: ack (jk0251).
* Acetyl phosphate <=> Acetyl-CoA. Acetyl-CoA + Orthophosphate <=> CoA + Acetyl phosphate (R00230, EC 2.3.1.8). Catalysed by phosphate acetyltransferase: pta (jk0250).
* (2R)-3-Sulfolactate => 3-Sulfopyruvate. (2R)-3-Sulfolactate + NAD+ <=> 3-Sulfopyruvate + NADH + H+ (R07136, EC 1.1.1.37). Catalysed by malate dehydrogenase: mdh.
* D-Fructose 1,6-bisphosphate => D-Fructose 6-phosphate. D-Fructose 1,6-bisphosphate + H2O <=> D-Fructose 6-phosphate + Orthophosphate (R00762, EC 3.1.3.11). Catalysed by fructose-1,6-bisphosphatase II: fbp (jk1453).
* L-Serine => 5,10-Methylenetetrahydromethanopterin. L-Serine + 5,6,7,8-Tetrahydromethanopterin <=> 5,10-Methylenetetrahydromethanopterin + Glycine + H2O (R09099, EC 2.1.2.1). Catalysed by glycine hydroxymethyltransferase: glyA.
* 2-Phospho-D-glycerate <=> 3-Phospho-D-glycerate (R01518, EC 5.4.2.11). Catalysed by 2,3-bisphosphoglycerate-dependent phosphoglycerate mutase: gpmA (jk1912).

Modules complete in this genome
* Serine biosynthesis, glycerate-3P => serine (M00020)
